A KEGG organism pathway
Organism: Encephalitozoon cuniculi (Eukaryotes > Fungi > Fungi incertae sedis > Microsporidia)
The steps and any description are KEGG's general ones. This genome's genes are matched to them by orthology.

Genes:
  ECU04_0980: RNA-binding signal recognition particle subunit SRP54 [K03106; EC 3.6.5.4]
  ECU09_0130: ER translocation protein Sec61 [K10956]
  ECU09_0945: uncharacterized protein [K09481]
  ECU05_0885: uncharacterized protein [K07342]
  ECU07_0700: Sec63 complex subunit SEC62 [K12275]
  ECU06_0870: uncharacterized protein [K09540]
  ECU08_0800: signal recognition particle protein Srp19 [K03105]
  ECU10_0170: uncharacterized protein [K13431]
  ECU09_1180: uncharacterized protein [K16365]
  ECU11_1640: inorganic phosphate transport protein [K27165]
  ECU03_0375: uncharacterized protein [K12946; EC 3.4.-.-]
  ECU09_0960: uncharacterized protein [K12948; EC 3.4.-.-]
  ECU02_0760: signal peptidase complex catalytic subunit SEC11 [K13280; EC 3.4.21.89]

The pathway described above: Protein export - Encephalitozoon cuniculi
KEGG pathway ecu03060
Class: Genetic Information Processing > Folding, sorting and degradation

The protein export is the active transport of proteins from the cytoplasm to the exterior of the cell, or to the periplasmic compartment in Gram-negative bacteria. The sec dependent pathway is the general protein export system that transports newly synthesized proteins into or across the cell membrane. The translocation channel is formed from a conserved trimeric membrane protein complex, called the Sec61/SecY complex. The twin-arginine translocation (Tat) pathway is another protein transport system that transports folded proteins in bacteria, archaea, and chloroplasts. Many Tat systems comprise three functionally different membrane proteins, TatA, TatB, and TatC, but TatA and TatE seem to have overlapping functions, with TatA having by far the more important role.
